UMP biosynthesis via salvage pathway in Microbacterium terrae

Class: Pyrimidine metabolism. Proteins placed by automatic annotation (unreviewed entries).

Sub-pathway: UMP from uracil
Step 1 of 1: uracil phosphoribosyltransferase (EC 2.4.2.9). Genes: upp (RS81_03172, A0A0M2H1H7)
  UMP + diphosphate = 5-phospho-alpha-D-ribose 1-diphosphate + uracil [RHEA:13017]
